One subsystem of AGORA2 Roseburia faecis ERR2221408, a genome-scale metabolic model of Roseburia faecis ERR2221408, version 2.01: 125 reactions and 68 genes.

reaction | equation | compartment | EC | gene rule | PMID
N-Acetyl-D-glucosamine transport via PEP:Pyr PTS | N-acetyl-D-glucosamine [extracellular space] + Phosphoenolpyruvate [cytosol] => N-acetyl-D-glucosamine 6-phosphate(2-) [cytosol] + Pyruvate [cytosol] | several | 2.7.1.69 | ERR2221408.contigs.RAST.CDS.1168 and unknown genes | -
acetate transporter | Acetate [extracellular space] <=> Acetate [cytosol] | several | - | - | -
Adenosylcobalamin transport via ABC system | Adenosylcobalamin [extracellular space] + ATP [cytosol] + Water [cytosol] => Adenosylcobalamin [cytosol] + ADP [cytosol] + proton [cytosol] + hydrogenphosphate [cytosol] | several | - | ERR2221408.contigs.RAST.CDS.2931 and ERR2221408.contigs.RAST.CDS.2930 and ERR2221408.contigs.RAST.CDS.2932 | -
L-alanyl-L-aspartate transport via ABC system | L-alanyl-L-aspartate [extracellular space] + ATP [cytosol] + Water [cytosol] => ADP [cytosol] + L-alanyl-L-aspartate [cytosol] + proton [cytosol] + hydrogenphosphate [cytosol] | several | - | ERR2221408.contigs.RAST.CDS.1146 or ERR2221408.contigs.RAST.CDS.1148 or ERR2221408.contigs.RAST.CDS.1147 or (ERR2221408.contigs.RAST.CDS.1145 or ERR2221408.contigs.RAST.CDS.3066) | -
L-alanyl-L-glutamine transport via ABC system | L-alanyl-L-glutamine [extracellular space] + ATP [cytosol] + Water [cytosol] => ADP [cytosol] + L-alanyl-L-glutamine [cytosol] + proton [cytosol] + hydrogenphosphate [cytosol] | several | - | ERR2221408.contigs.RAST.CDS.1146 or ERR2221408.contigs.RAST.CDS.1148 or ERR2221408.contigs.RAST.CDS.1147 or (ERR2221408.contigs.RAST.CDS.3066 or ERR2221408.contigs.RAST.CDS.1145) | -
L-alanyl-L-glutamate transport via ABC system | L-alanyl-L-glutamate [extracellular space] + ATP [cytosol] + Water [cytosol] => ADP [cytosol] + L-alanyl-L-glutamate [cytosol] + proton [cytosol] + hydrogenphosphate [cytosol] | several | - | ERR2221408.contigs.RAST.CDS.1146 or ERR2221408.contigs.RAST.CDS.1148 or ERR2221408.contigs.RAST.CDS.1147 or (ERR2221408.contigs.RAST.CDS.1145 or ERR2221408.contigs.RAST.CDS.3066) | -
L-alanylglycine transport via ABC system | L-alanylglycine [extracellular space] + ATP [cytosol] + Water [cytosol] => ADP [cytosol] + L-alanylglycine [cytosol] + proton [cytosol] + hydrogenphosphate [cytosol] | several | - | ERR2221408.contigs.RAST.CDS.1146 or ERR2221408.contigs.RAST.CDS.1148 or ERR2221408.contigs.RAST.CDS.1147 or (ERR2221408.contigs.RAST.CDS.3066 or ERR2221408.contigs.RAST.CDS.1145) | -
L-alanyl-L-histidine transport via ABC system | L-alanyl-L-histidine [extracellular space] + ATP [cytosol] + Water [cytosol] => ADP [cytosol] + L-alanyl-L-histidine [cytosol] + proton [cytosol] + hydrogenphosphate [cytosol] | several | - | ERR2221408.contigs.RAST.CDS.1146 or ERR2221408.contigs.RAST.CDS.1148 or ERR2221408.contigs.RAST.CDS.1147 or (ERR2221408.contigs.RAST.CDS.1145 or ERR2221408.contigs.RAST.CDS.3066) | -
L-alanyl-L-leucine transport via ABC system | L-alanyl-L-leucine [extracellular space] + ATP [cytosol] + Water [cytosol] => ADP [cytosol] + L-alanyl-L-leucine [cytosol] + proton [cytosol] + hydrogenphosphate [cytosol] | several | - | ERR2221408.contigs.RAST.CDS.1146 or ERR2221408.contigs.RAST.CDS.1148 or ERR2221408.contigs.RAST.CDS.1147 or (ERR2221408.contigs.RAST.CDS.3066 or ERR2221408.contigs.RAST.CDS.1145) | -
L-alanyl-L-threonine transport via ABC system | L-alanyl-L-threonine [extracellular space] + ATP [cytosol] + Water [cytosol] => ADP [cytosol] + L-alanyl-L-threonine [cytosol] + proton [cytosol] + hydrogenphosphate [cytosol] | several | - | ERR2221408.contigs.RAST.CDS.1146 or ERR2221408.contigs.RAST.CDS.1148 or ERR2221408.contigs.RAST.CDS.1147 or (ERR2221408.contigs.RAST.CDS.1145 or ERR2221408.contigs.RAST.CDS.3066) | -
L-Alanine Reversible Transport via Proton Symport | L-alanine [extracellular space] + proton [extracellular space] <=> L-alanine [cytosol] + proton [cytosol] | several | - | ERR2221408.contigs.RAST.CDS.2975 | -
arbutin transport via PEP:Pyr PTS | Arbutin [extracellular space] + Phosphoenolpyruvate [cytosol] => Arbutin 6-phosphate [cytosol] + Pyruvate [cytosol] | several | - | unknown genes and ERR2221408.contigs.RAST.CDS.1168 and unknown gene | -
L-arabinose transport via ABC system | L-arabinose [extracellular space] + ATP [cytosol] + Water [cytosol] => ADP [cytosol] + L-arabinose [cytosol] + proton [cytosol] + hydrogenphosphate [cytosol] | several | 3.6.3.17 | ERR2221408.contigs.RAST.CDS.1025 | -
Biotin transport via ABC system | ATP [cytosol] + Biotin [extracellular space] + Water [cytosol] => ADP [cytosol] + Biotin [cytosol] + proton [cytosol] + hydrogenphosphate [cytosol] | several | - | ERR2221408.contigs.RAST.CDS.733 or ERR2221408.contigs.RAST.CDS.2554 | -
butanesulfonate transport via ABC system | ATP [cytosol] + butanesulfonate [extracellular space] + Water [cytosol] => ADP [cytosol] + butanesulfonate [cytosol] + proton [cytosol] + hydrogenphosphate [cytosol] | several | - | unknown genes and ERR2221408.contigs.RAST.CDS.746 | -
Butyrate Transport via Proton Symport, Reversible | Butyrate [extracellular space] + proton [extracellular space] <=> Butyrate [cytosol] + proton [cytosol] | several | - | - | -
Calcium transport via proton antiport, irreversible | calcium(2+) [extracellular space] + proton [cytosol] => calcium(2+) [cytosol] + proton [extracellular space] | several | - | - | -
Cob(1)alamin transport via ABC system | ATP [cytosol] + Cob(I)alamin [extracellular space] + Water [cytosol] => ADP [cytosol] + Cob(I)alamin [cytosol] + proton [cytosol] + hydrogenphosphate [cytosol] | several | 3.6.3.33 | ERR2221408.contigs.RAST.CDS.2932 and unknown gene and ERR2221408.contigs.RAST.CDS.2930 and ERR2221408.contigs.RAST.CDS.2931 | -
Cob(II)alamin transport via ABC system | ATP [cytosol] + Cob(II)alamin [extracellular space] + Water [cytosol] => ADP [cytosol] + Cob(II)alamin [cytosol] + proton [cytosol] + hydrogenphosphate [cytosol] | several | - | ERR2221408.contigs.RAST.CDS.2931 and ERR2221408.contigs.RAST.CDS.2932 and ERR2221408.contigs.RAST.CDS.2930 | -
cadmium transport out via ABC system | ATP [cytosol] + Cadmium [cytosol] + Water [cytosol] => ADP [cytosol] + Cadmium [extracellular space] + proton [cytosol] + hydrogenphosphate [cytosol] | several | 3.6.3.3, 3.6.3.46 | ERR2221408.contigs.RAST.CDS.1011 or ERR2221408.contigs.RAST.CDS.1541 or ERR2221408.contigs.RAST.CDS.1239 or ERR2221408.contigs.RAST.CDS.1648 or ERR2221408.contigs.RAST.CDS.1540 | -
cellobiose transport via PEPPyr PTS | cellobiose [extracellular space] + Phosphoenolpyruvate [cytosol] => 6-Phospho-beta-D-glucosyl-(1,4)-D-glucose [cytosol] + Pyruvate [cytosol] | several | - | unknown gene and ERR2221408.contigs.RAST.CDS.499 | -
L-cysteinylglycine transport via ABC system | ATP [cytosol] + L-cysteinylglycine [extracellular space] + Water [cytosol] => ADP [cytosol] + L-cysteinylglycine [cytosol] + proton [cytosol] + hydrogenphosphate [cytosol] | several | - | ERR2221408.contigs.RAST.CDS.1146 or ERR2221408.contigs.RAST.CDS.1148 or ERR2221408.contigs.RAST.CDS.1147 or (ERR2221408.contigs.RAST.CDS.1145 or ERR2221408.contigs.RAST.CDS.3066) | -
CO2 Transporter via Diffusion | Carbon dioxide [extracellular space] <=> Carbon dioxide [cytosol] | several | - | - | -
cobalt transport in/out via permease (no H+) | Co2+ [cytosol] <=> Co2+ [extracellular space] | several | - | ERR2221408.contigs.RAST.CDS.2222 | -
cytosine transport inout via proton symporter | cytosine [extracellular space] + proton [extracellular space] <=> cytosine [cytosol] + proton [cytosol] | several | - | ERR2221408.contigs.RAST.CDS.3671 and unknown gene | -
D-Alanine Transport via Proton Symport | D-alanine [extracellular space] + proton [extracellular space] <=> D-alanine [cytosol] + proton [cytosol] | several | - | ERR2221408.contigs.RAST.CDS.2975 | -
M-diaminopimelic acid ABC transport | meso-2,6-Diaminoheptanedioate [extracellular space] + ATP [cytosol] + Water [cytosol] => meso-2,6-Diaminoheptanedioate [cytosol] + ADP [cytosol] + proton [cytosol] + hydrogenphosphate [cytosol] | several | - | - | -
Dextrin uptake via ABC transporter | ATP [cytosol] + Dextrin [extracellular space] + Water [cytosol] => ADP [cytosol] + Dextrin [cytosol] + proton [cytosol] + hydrogenphosphate [cytosol] | several | - | - | -
Deoxyribose transport via ABC system | ATP [cytosol] + 2-deoxy-D-ribose [extracellular space] + Water [cytosol] => ADP [cytosol] + 2-deoxy-D-ribose [cytosol] + proton [cytosol] + hydrogenphosphate [cytosol] | several | - | unknown genes and (ERR2221408.contigs.RAST.CDS.396 or ERR2221408.contigs.RAST.CDS.3064) and ERR2221408.contigs.RAST.CDS.3065 | -
D-Lactate Transport via Proton Symport | proton [extracellular space] + D-lactate [extracellular space] <=> proton [cytosol] + D-lactate [cytosol] | several | - | - | -
ethanesulfonate transport via ABC system | ATP [cytosol] + ethanesulfonate [extracellular space] + Water [cytosol] => ADP [cytosol] + ethanesulfonate [cytosol] + proton [cytosol] + hydrogenphosphate [cytosol] | several | - | unknown gene and ERR2221408.contigs.RAST.CDS.746 and unknown gene | -
iron (II) transport via ABC system | ATP [cytosol] + Fe2+ [extracellular space] + Water [cytosol] => ADP [cytosol] + Fe2+ [cytosol] + proton [cytosol] + hydrogenphosphate [cytosol] | several | - | ERR2221408.contigs.RAST.CDS.2087 or ERR2221408.contigs.RAST.CDS.1857 | -
iron (III) transport via ABC system | ATP [cytosol] + Fe3+ [extracellular space] + Water [cytosol] => ADP [cytosol] + Fe3+ [cytosol] + proton [cytosol] + hydrogenphosphate [cytosol] | several | 3.6.3.30 | - | -
Folate Transport via Proton Symport | Folate [extracellular space] + proton [extracellular space] <=> Folate [cytosol] + proton [cytosol] | several | - | - | -
formate transport via diffusion | Formate [extracellular space] <=> Formate [cytosol] | several | - | - | -
D-fructose transport via PEP:Pyr PTS | D-Fructose [extracellular space] + Phosphoenolpyruvate [cytosol] => D-Fructose 1-phosphate [cytosol] + Pyruvate [cytosol] | several | - | ERR2221408.contigs.RAST.CDS.1170 and ERR2221408.contigs.RAST.CDS.1170 and ERR2221408.contigs.RAST.CDS.1168 and unknown gene and ERR2221408.contigs.RAST.CDS.1170 | -
Galactitol transport via PEP:Pyr PTS | galactitol [extracellular space] + Phosphoenolpyruvate [cytosol] => Galactitol 1-phosphate [cytosol] + Pyruvate [cytosol] | several | - | unknown genes and ERR2221408.contigs.RAST.CDS.1168 | -
D-glucosamine transport via PEP:Pyr PTS | D-Glucosamine [extracellular space] + Phosphoenolpyruvate [cytosol] => D-Glucosamine 6-phosphate [cytosol] + Pyruvate [cytosol] | several | - | unknown gene and ERR2221408.contigs.RAST.CDS.1168 | -
D-glucose transport via ABC system | ATP [cytosol] + D-glucose [extracellular space] + Water [cytosol] => ADP [cytosol] + D-glucose [cytosol] + proton [cytosol] + hydrogenphosphate [cytosol] | several | 3.6.3.17 | ERR2221408.contigs.RAST.CDS.1025 | -
D-glucose transport via PEP:Pyr PTS | D-glucose [extracellular space] + Phosphoenolpyruvate [cytosol] => D-Glucose 6-phosphate [cytosol] + Pyruvate [cytosol] | several | - | (ERR2221408.contigs.RAST.CDS.602 and ERR2221408.contigs.RAST.CDS.602 and ERR2221408.contigs.RAST.CDS.602) or (unknown gene and ERR2221408.contigs.RAST.CDS.602 and ERR2221408.contigs.RAST.CDS.602 and ERR2221408.contigs.RAST.CDS.602 and ERR2221408.contigs.RAST.CDS.1168) | -
L-glutamine transport via ABC system | ATP [cytosol] + L-glutamine [extracellular space] + Water [cytosol] => ADP [cytosol] + L-glutamine [cytosol] + proton [cytosol] + hydrogenphosphate [cytosol] | several | 3.6.3.21 | ERR2221408.contigs.RAST.CDS.2961 and unknown genes | -
Glycyl-L-asparagine transport via ABC system | ATP [cytosol] + Glycyl-L-asparagine [extracellular space] + Water [cytosol] => ADP [cytosol] + Glycyl-L-asparagine [cytosol] + proton [cytosol] + hydrogenphosphate [cytosol] | several | - | ERR2221408.contigs.RAST.CDS.1146 or ERR2221408.contigs.RAST.CDS.1148 or ERR2221408.contigs.RAST.CDS.1147 or (ERR2221408.contigs.RAST.CDS.1145 or ERR2221408.contigs.RAST.CDS.3066) | -
Glycyl-L-aspartate transport via ABC system | ATP [cytosol] + Glycyl-L-aspartate [extracellular space] + Water [cytosol] => ADP [cytosol] + Glycyl-L-aspartate [cytosol] + proton [cytosol] + hydrogenphosphate [cytosol] | several | - | ERR2221408.contigs.RAST.CDS.1146 or ERR2221408.contigs.RAST.CDS.1148 or ERR2221408.contigs.RAST.CDS.1147 or (ERR2221408.contigs.RAST.CDS.3066 or ERR2221408.contigs.RAST.CDS.1145) | -
Gly-Cys ABC transporter | ATP [cytosol] + Gly-Cys [extracellular space] + Water [cytosol] => ADP [cytosol] + Gly-Cys [cytosol] + proton [cytosol] + hydrogenphosphate [cytosol] | several | - | ERR2221408.contigs.RAST.CDS.1146 or ERR2221408.contigs.RAST.CDS.1148 or ERR2221408.contigs.RAST.CDS.1147 or (ERR2221408.contigs.RAST.CDS.3066 or ERR2221408.contigs.RAST.CDS.1145) | -
Glycyl-L-glutamine transport via ABC system | ATP [cytosol] + Glycyl-L-glutamine [extracellular space] + Water [cytosol] => ADP [cytosol] + Glycyl-L-glutamine [cytosol] + proton [cytosol] + hydrogenphosphate [cytosol] | several | - | ERR2221408.contigs.RAST.CDS.1146 or ERR2221408.contigs.RAST.CDS.1148 or ERR2221408.contigs.RAST.CDS.1147 or (ERR2221408.contigs.RAST.CDS.1145 or ERR2221408.contigs.RAST.CDS.3066) | -
Glycyl-L-glutamate transport via ABC system | ATP [cytosol] + Glycyl-L-glutamate [extracellular space] + Water [cytosol] => ADP [cytosol] + Glycyl-L-glutamate [cytosol] + proton [cytosol] + hydrogenphosphate [cytosol] | several | - | ERR2221408.contigs.RAST.CDS.1146 or ERR2221408.contigs.RAST.CDS.1148 or ERR2221408.contigs.RAST.CDS.1147 or (ERR2221408.contigs.RAST.CDS.1145 or ERR2221408.contigs.RAST.CDS.3066) | -
Transport of Glycylleucine by the Apical Pept1 Amino Acid Transporters | Glycylleucine [extracellular space] + proton [extracellular space] => Glycylleucine [cytosol] + proton [cytosol] | several | - | ERR2221408.contigs.RAST.CDS.1146 or ERR2221408.contigs.RAST.CDS.1148 or ERR2221408.contigs.RAST.CDS.1147 or (ERR2221408.contigs.RAST.CDS.1145 or ERR2221408.contigs.RAST.CDS.3066) | -
Glycyl-L-methionine transport via ABC system | ATP [cytosol] + Glycyl-L-methionine [extracellular space] + Water [cytosol] => ADP [cytosol] + Glycyl-L-methionine [cytosol] + proton [cytosol] + hydrogenphosphate [cytosol] | several | - | ERR2221408.contigs.RAST.CDS.1146 or ERR2221408.contigs.RAST.CDS.1148 or ERR2221408.contigs.RAST.CDS.1147 or (ERR2221408.contigs.RAST.CDS.1145 or ERR2221408.contigs.RAST.CDS.3066) | -
Glycyl-L-phenylalanine transport via ABC system | ATP [cytosol] + Glycylphenylalanine [extracellular space] + Water [cytosol] => ADP [cytosol] + Glycylphenylalanine [cytosol] + proton [cytosol] + hydrogenphosphate [cytosol] | several | - | ERR2221408.contigs.RAST.CDS.1146 or ERR2221408.contigs.RAST.CDS.1148 or ERR2221408.contigs.RAST.CDS.1147 or (ERR2221408.contigs.RAST.CDS.3066 or ERR2221408.contigs.RAST.CDS.1145) | -
Glycyl-L-proline transport via ABC system | ATP [cytosol] + Glycylproline [extracellular space] + Water [cytosol] => ADP [cytosol] + Glycylproline [cytosol] + proton [cytosol] + hydrogenphosphate [cytosol] | several | - | ERR2221408.contigs.RAST.CDS.1146 or ERR2221408.contigs.RAST.CDS.1148 or ERR2221408.contigs.RAST.CDS.1147 or (ERR2221408.contigs.RAST.CDS.3066 or ERR2221408.contigs.RAST.CDS.1145) | -
Glycyl-L-tyrosine transport via ABC system | ATP [cytosol] + Glycyl-L-tyrosine [extracellular space] + Water [cytosol] => ADP [cytosol] + Glycyl-L-tyrosine [cytosol] + proton [cytosol] + hydrogenphosphate [cytosol] | several | - | ERR2221408.contigs.RAST.CDS.1146 or ERR2221408.contigs.RAST.CDS.1148 or ERR2221408.contigs.RAST.CDS.1147 or (ERR2221408.contigs.RAST.CDS.3066 or ERR2221408.contigs.RAST.CDS.1145) | -
H2O Transport via Diffusion | Water [extracellular space] <=> Water [cytosol] | several | - | - | -
Bicarbonate ABC transporter | ATP [cytosol] + Water [cytosol] + Bicarbonate [extracellular space] => ADP [cytosol] + proton [cytosol] + Bicarbonate [cytosol] + hydrogenphosphate [cytosol] | several | - | - | -
Heme transport via ABC system | ATP [cytosol] + Water [cytosol] + Protoheme [extracellular space] => ADP [cytosol] + proton [cytosol] + Protoheme [cytosol] + hydrogenphosphate [cytosol] | several | 3.6.3.41 | - | -
hexanesulfonate transport via ABC system | ATP [cytosol] + Water [cytosol] + hexanesulfonate [extracellular space] => ADP [cytosol] + proton [cytosol] + hexanesulfonate [cytosol] + hydrogenphosphate [cytosol] | several | - | ERR2221408.contigs.RAST.CDS.746 and unknown genes | -
Mercury (Hg+2) ABC transporter | ATP [cytosol] + Water [cytosol] + Hg2+ [cytosol] => ADP [cytosol] + proton [cytosol] + Hg2+ [extracellular space] + hydrogenphosphate [cytosol] | several | - | ERR2221408.contigs.RAST.CDS.1648 or ERR2221408.contigs.RAST.CDS.1541 or ERR2221408.contigs.RAST.CDS.1011 or ERR2221408.contigs.RAST.CDS.1239 or ERR2221408.contigs.RAST.CDS.1540 | -
Hypoxanthine Transport | Hypoxanthine [extracellular space] <=> Hypoxanthine [cytosol] | several | - | ERR2221408.contigs.RAST.CDS.3808 | -
L-isoleucine transport via ABC system | ATP [cytosol] + Water [cytosol] + L-isoleucine [extracellular space] => ADP [cytosol] + proton [cytosol] + L-isoleucine [cytosol] + hydrogenphosphate [cytosol] | several | - | ERR2221408.contigs.RAST.CDS.1260 | -
Inulin import through ABC transport system | ATP [cytosol] + Water [cytosol] + Chicory inulin [extracellular space] => ADP [cytosol] + proton [cytosol] + Chicory inulin [cytosol] + hydrogenphosphate [cytosol] | several | - | - | -
isethionate transport via ABC system | ATP [cytosol] + Water [cytosol] + Isethionic acid [extracellular space] => ADP [cytosol] + proton [cytosol] + Isethionic acid [cytosol] + hydrogenphosphate [cytosol] | several | - | ERR2221408.contigs.RAST.CDS.746 and unknown genes | -
L-cysteate transport via ABC system | L-cysteate(1-) [extracellular space] + ATP [cytosol] + Water [cytosol] => L-cysteate(1-) [cytosol] + ADP [cytosol] + proton [cytosol] + hydrogenphosphate [cytosol] | several | - | unknown gene and ERR2221408.contigs.RAST.CDS.746 and unknown gene | -
L-leucine transport via ABC system | ATP [cytosol] + Water [cytosol] + L-leucine [extracellular space] => ADP [cytosol] + proton [cytosol] + L-leucine [cytosol] + hydrogenphosphate [cytosol] | several | - | ERR2221408.contigs.RAST.CDS.1260 | -
Linoleic Acid (N-C18:2) Transport in via Diffusion | linoleate [extracellular space] <=> linoleate [cytosol] | several | - | - | -
L-Lactate Reversible Transport via Proton Symport | proton [extracellular space] + L-lactate [extracellular space] <=> proton [cytosol] + L-lactate [cytosol] | several | - | - | -
maltohexaose transport via ABC system | ATP [cytosol] + Water [cytosol] + Maltohexaose [extracellular space] => ADP [cytosol] + proton [cytosol] + Maltohexaose [cytosol] + hydrogenphosphate [cytosol] | several | - | ERR2221408.contigs.RAST.CDS.2741 or ERR2221408.contigs.RAST.CDS.2742 or ERR2221408.contigs.RAST.CDS.2740 | -
Maltotriose transport via ABC system | ATP [cytosol] + Water [cytosol] + maltotriose [extracellular space] => ADP [cytosol] + proton [cytosol] + maltotriose [cytosol] + hydrogenphosphate [cytosol] | several | 3.6.3 | ERR2221408.contigs.RAST.CDS.2742 and ERR2221408.contigs.RAST.CDS.2741 and ERR2221408.contigs.RAST.CDS.2740 and unknown gene | -
maltose transport via ABC system | ATP [cytosol] + Water [cytosol] + Maltose [extracellular space] => ADP [cytosol] + proton [cytosol] + Maltose [cytosol] + hydrogenphosphate [cytosol] | several | 3.6.3.19 | ERR2221408.contigs.RAST.CDS.1025 or (ERR2221408.contigs.RAST.CDS.2740 and ERR2221408.contigs.RAST.CDS.2741 and ERR2221408.contigs.RAST.CDS.2742) | -
maltose transport via PEP:Pyr PTS | Maltose [extracellular space] + Phosphoenolpyruvate [cytosol] => Maltose 6-phosphate [cytosol] + Pyruvate [cytosol] | several | - | ERR2221408.contigs.RAST.CDS.1168 and unknown genes | -
mannotriose transport via ABC transporter | ATP [cytosol] + Water [cytosol] + mannotriose (beta-1,4) [extracellular space] => ADP [cytosol] + proton [cytosol] + mannotriose (beta-1,4) [cytosol] + hydrogenphosphate [cytosol] | several | - | - | -
D-mannose transport via PEP:Pyr PTS | D-Mannose [extracellular space] + Phosphoenolpyruvate [cytosol] => D-Mannose 6-phosphate [cytosol] + Pyruvate [cytosol] | several | - | unknown genes and ERR2221408.contigs.RAST.CDS.1168 and unknown genes | -
melibiose transport via ABC system (import) | ATP [cytosol] + Water [cytosol] + Melibiose [extracellular space] => ADP [cytosol] + proton [cytosol] + Melibiose [cytosol] + hydrogenphosphate [cytosol] | several | - | - | -
L-methionyl-L-alanine transport via ABC system | ATP [cytosol] + Water [cytosol] + L-methionyl-L-alanine [extracellular space] => ADP [cytosol] + proton [cytosol] + L-methionyl-L-alanine [cytosol] + hydrogenphosphate [cytosol] | several | - | ERR2221408.contigs.RAST.CDS.1146 or ERR2221408.contigs.RAST.CDS.1148 or ERR2221408.contigs.RAST.CDS.1147 or (ERR2221408.contigs.RAST.CDS.1145 or ERR2221408.contigs.RAST.CDS.3066) | -
D-methionine transport via ABC system | ATP [cytosol] + Water [cytosol] + D-Methionine [extracellular space] => ADP [cytosol] + proton [cytosol] + D-Methionine [cytosol] + hydrogenphosphate [cytosol] | several | - | ERR2221408.contigs.RAST.CDS.2963 and unknown gene and ERR2221408.contigs.RAST.CDS.2965 | -
L-methionine S-oxide transport via ABC system | ATP [cytosol] + Water [cytosol] + L-Methionine Sulfoxide [extracellular space] => ADP [cytosol] + proton [cytosol] + L-Methionine Sulfoxide [cytosol] + hydrogenphosphate [cytosol] | several | - | ERR2221408.contigs.RAST.CDS.2965 and unknown gene and ERR2221408.contigs.RAST.CDS.2963 | -
L-methionine R-oxide transport via ABC system | ATP [cytosol] + Water [cytosol] + L-methionine-R-sulfoxide [extracellular space] => ADP [cytosol] + proton [cytosol] + L-methionine-R-sulfoxide [cytosol] + hydrogenphosphate [cytosol] | several | - | ERR2221408.contigs.RAST.CDS.2963 and unknown gene and ERR2221408.contigs.RAST.CDS.2965 | -
L-methionine transport via ABC system | ATP [cytosol] + Water [cytosol] + L-methionine [extracellular space] => ADP [cytosol] + proton [cytosol] + L-methionine [cytosol] + hydrogenphosphate [cytosol] | several | - | ERR2221408.contigs.RAST.CDS.2965 and ERR2221408.contigs.RAST.CDS.2963 and unknown gene | -
Menaquinone secretion (menaquinone 7) | Menaquinone 7 [extracellular space] => Menaquinone 7 [cytosol] | several | - | - | -
mannitol transport via PEP:Pyr PTS | D-Mannitol [extracellular space] + Phosphoenolpyruvate [cytosol] => D-Mannitol 1-phosphate [cytosol] + Pyruvate [cytosol] | several | - | ERR2221408.contigs.RAST.CDS.2120 and unknown gene and ERR2221408.contigs.RAST.CDS.1168 and ERR2221408.contigs.RAST.CDS.2120 and unknown gene | -
manganese transport in via proton symport | proton [extracellular space] + Mn2+ [extracellular space] => proton [cytosol] + Mn2+ [cytosol] | several | - | - | -
MOPS transport via ABC system | ATP [cytosol] + Water [cytosol] + 3-(n-Morpholino)Propanesulfonic Acid [extracellular space] => ADP [cytosol] + proton [cytosol] + 3-(n-Morpholino)Propanesulfonic Acid [cytosol] + hydrogenphosphate [cytosol] | several | - | unknown genes and ERR2221408.contigs.RAST.CDS.746 | -
methanesulfonate transport via ABC system (periplasm) | ATP [cytosol] + Water [cytosol] + methanesulfonate [extracellular space] => ADP [cytosol] + proton [cytosol] + methanesulfonate [cytosol] + hydrogenphosphate [cytosol] | several | - | unknown gene and ERR2221408.contigs.RAST.CDS.746 and unknown gene | -
Sodium Proton Antiporter (H:Na Is 1:1) | proton [extracellular space] + Sodium [cytosol] <=> proton [cytosol] + Sodium [extracellular space] | several | - | ERR2221408.contigs.RAST.CDS.2836 or (unknown gene and ERR2221408.contigs.RAST.CDS.2836) | -
Transport of Ammonium ion | Ammonium [extracellular space] <=> Ammonium [cytosol] | several | 3.2.1.18 | - | -
NMN permease | NMN [extracellular space] => NMN [cytosol] | several | - | ERR2221408.contigs.RAST.CDS.1831 | -
O2 transport in via diffusion | O2 [extracellular space] => O2 [cytosol] | several | - | - | -
Octadecanoate transport via proton symport | proton [extracellular space] + octadecanoate (n-C18:0) [extracellular space] => proton [cytosol] + octadecanoate (n-C18:0) [cytosol] | several | - | - | -
Lead (Pb+2) ABC transporter | ATP [cytosol] + Water [cytosol] + Lead [cytosol] => ADP [cytosol] + proton [cytosol] + Lead [extracellular space] + hydrogenphosphate [cytosol] | several | - | ERR2221408.contigs.RAST.CDS.1648 or ERR2221408.contigs.RAST.CDS.1239 or ERR2221408.contigs.RAST.CDS.1541 or ERR2221408.contigs.RAST.CDS.1011 or ERR2221408.contigs.RAST.CDS.1540 | -
L-phenylalanine reversible transport via proton symport | proton [extracellular space] + L-phenylalanine [extracellular space] <=> proton [cytosol] + L-phenylalanine [cytosol] | several | - | - | -
phosphate transport via ABC system | ATP [cytosol] + Water [cytosol] + hydrogenphosphate [extracellular space] => ADP [cytosol] + proton [cytosol] + 2 hydrogenphosphate [cytosol] | several | 3.6.3.27 | ERR2221408.contigs.RAST.CDS.559 and ERR2221408.contigs.RAST.CDS.560 and ERR2221408.contigs.RAST.CDS.561 and ERR2221408.contigs.RAST.CDS.573 | -
PIt7ir | 3 Sodium [extracellular space] + hydrogenphosphate [extracellular space] => 3 Sodium [cytosol] + hydrogenphosphate [cytosol] | several | - | ERR2221408.contigs.RAST.CDS.723 or ERR2221408.contigs.RAST.CDS.2194 or ERR2221408.contigs.RAST.CDS.575 | -
Pantothenate sodium symporter | Sodium [extracellular space] + (R)-Pantothenate [extracellular space] => Sodium [cytosol] + (R)-Pantothenate [cytosol] | several | - | ERR2221408.contigs.RAST.CDS.2288 | -
proline transporter | Sodium [extracellular space] + L-proline [extracellular space] <=> Sodium [cytosol] + L-proline [cytosol] | several | - | ERR2221408.contigs.RAST.CDS.2484 | -
Putrescine-ABC transport | ATP [cytosol] + Water [cytosol] + Putrescine [extracellular space] => ADP [cytosol] + proton [cytosol] + hydrogenphosphate [cytosol] + Putrescine [cytosol] | several | 3.6.3.31 | ERR2221408.contigs.RAST.CDS.1312 and unknown genes and ERR2221408.contigs.RAST.CDS.1313 and ERR2221408.contigs.RAST.CDS.1315 and unknown gene and ERR2221408.contigs.RAST.CDS.1314 | -
raffinose transport via ABC system (import) | ATP [cytosol] + Water [cytosol] + Raffinose [extracellular space] => ADP [cytosol] + proton [cytosol] + hydrogenphosphate [cytosol] + Raffinose [cytosol] | several | - | - | -
riboflavin transport in via proton symport reversible | proton [extracellular space] + Riboflavin [extracellular space] <=> proton [cytosol] + Riboflavin [cytosol] | several | - | ERR2221408.contigs.RAST.CDS.278 | -
salicin transport via PEP:Pyr PTS | Phosphoenolpyruvate [cytosol] + Salicin [extracellular space] => Pyruvate [cytosol] + Salicin 6-phosphate [cytosol] | several | - | unknown genes and ERR2221408.contigs.RAST.CDS.1168 and unknown genes | -
D sorbitol transport via PEPPyr PTS | Phosphoenolpyruvate [cytosol] + D-glucitol [extracellular space] => Pyruvate [cytosol] + D-Sorbitol 6-phosphate [cytosol] | several | - | unknown genes and ERR2221408.contigs.RAST.CDS.1168 | -
D sorbitol transport in via proton symport | proton [extracellular space] + D-glucitol [extracellular space] <=> proton [cytosol] + D-glucitol [cytosol] | several | - | - | -
sulfate transport in via proton symport | proton [extracellular space] + sulfate [extracellular space] <=> proton [cytosol] + sulfate [cytosol] | several | - | ERR2221408.contigs.RAST.CDS.1682 or ERR2221408.contigs.RAST.CDS.1933 | -
spermidine transport via ABC system | ATP [cytosol] + Water [cytosol] + Spermidine [extracellular space] => ADP [cytosol] + proton [cytosol] + hydrogenphosphate [cytosol] + Spermidine [cytosol] | several | 3.6.3.31 | ERR2221408.contigs.RAST.CDS.1312 and unknown genes and ERR2221408.contigs.RAST.CDS.1315 and ERR2221408.contigs.RAST.CDS.1313 and unknown gene and ERR2221408.contigs.RAST.CDS.1314 | -
succinate transport via proton symport | proton [extracellular space] + Succinate [extracellular space] <=> proton [cytosol] + Succinate [cytosol] | several | - | - | -
sucrose transport via PEP:Pyr PTS | Phosphoenolpyruvate [cytosol] + Sucrose [extracellular space] => Pyruvate [cytosol] + Sucrose 6-phosphate [cytosol] | several | 2.7.1.69 | unknown genes and ERR2221408.contigs.RAST.CDS.1168 and unknown gene | -
sulfoacetate transport via ABC system | ATP [cytosol] + Water [cytosol] + sulfoacetate [extracellular space] => ADP [cytosol] + proton [cytosol] + hydrogenphosphate [cytosol] + sulfoacetate [cytosol] | several | - | unknown gene and ERR2221408.contigs.RAST.CDS.746 and unknown gene | -
sulfate transport via ABC system | ATP [cytosol] + Water [cytosol] + sulfate [extracellular space] => ADP [cytosol] + proton [cytosol] + hydrogenphosphate [cytosol] + sulfate [cytosol] | several | 3.6.3.25 | ERR2221408.contigs.RAST.CDS.2803 and ERR2221408.contigs.RAST.CDS.2802 and ERR2221408.contigs.RAST.CDS.2801 and ERR2221408.contigs.RAST.CDS.2800 | -
taurine transport via ABC system | ATP [cytosol] + Water [cytosol] + Taurine [extracellular space] => ADP [cytosol] + proton [cytosol] + hydrogenphosphate [cytosol] + Taurine [cytosol] | several | 3.6.3.36 | unknown gene and ERR2221408.contigs.RAST.CDS.746 and unknown gene | -
Thiamine Transport in via Proton Antiport | proton [cytosol] + Thiamin [extracellular space] <=> proton [extracellular space] + Thiamin [cytosol] | several | - | - | -
trehalose transport via PEP:Pyr PTS | Phosphoenolpyruvate [cytosol] + Trehalose [extracellular space] => Pyruvate [cytosol] + alpha,alpha-Trehalose 6-phosphate [cytosol] | several | 2.7.1.69 | unknown genes and ERR2221408.contigs.RAST.CDS.1168 | -
thiosulfate transport via ABC system | ATP [cytosol] + Water [cytosol] + thiosulfate(2-) [extracellular space] => ADP [cytosol] + proton [cytosol] + hydrogenphosphate [cytosol] + thiosulfate(2-) [cytosol] | several | 3.6.3.25 | ERR2221408.contigs.RAST.CDS.2800 or ERR2221408.contigs.RAST.CDS.2803 | -
L-tyrosine reversible transport via proton symport | proton [extracellular space] + L-tyrosine [extracellular space] <=> proton [cytosol] + L-tyrosine [cytosol] | several | - | - | -
uracil transport in via proton symport reversible | proton [extracellular space] + uracil [extracellular space] <=> proton [cytosol] + uracil [cytosol] | several | - | ERR2221408.contigs.RAST.CDS.272 | -
L-valine transport via ABC system | ATP [cytosol] + Water [cytosol] + L-valine [extracellular space] => ADP [cytosol] + proton [cytosol] + hydrogenphosphate [cytosol] + L-valine [cytosol] | several | - | ERR2221408.contigs.RAST.CDS.1260 | -
D-xylose transport via ABC system | ATP [cytosol] + Water [cytosol] + aldehydo-D-xylose [extracellular space] => ADP [cytosol] + proton [cytosol] + hydrogenphosphate [cytosol] + aldehydo-D-xylose [cytosol] | several | - | - | -
D-Xylose Reversible Transport | aldehydo-D-xylose [extracellular space] <=> aldehydo-D-xylose [cytosol] | several | - | ERR2221408.contigs.RAST.CDS.1337 | -
zinc transport via ABC system | ATP [cytosol] + Water [cytosol] + Zinc [extracellular space] => ADP [cytosol] + proton [cytosol] + hydrogenphosphate [cytosol] + Zinc [cytosol] | several | 3.6.3.5 | unknown gene and ERR2221408.contigs.RAST.CDS.518 and unknown gene | -
Major Facilitator (Mfs) Tcdb:2.A.18.6.3 | L-glutamate [extracellular space] + Sodium [extracellular space] => L-glutamate [cytosol] + Sodium [cytosol] | several | - | ERR2221408.contigs.RAST.CDS.2000 | -
ATP-Binding Cassette (ABC) Tcdb:3.A.1.211.1 | ATP [cytosol] + Water [cytosol] + gamma-linolenate [cytosol] => ADP [cytosol] + proton [cytosol] + gamma-linolenate [extracellular space] + hydrogenphosphate [cytosol] | several | - | - | -
Major Facilitator(MFS) TCDB:2.A.1.14.6 | Chloride [extracellular space] <=> Chloride [cytosol] | several | - | - | -
Copper transport via ABC system | ATP [cytosol] + Cu2+ [extracellular space] + Water [cytosol] => ADP [cytosol] + Cu2+ [cytosol] + proton [cytosol] + hydrogenphosphate [cytosol] | several | 3.6.3.4 | ERR2221408.contigs.RAST.CDS.1239 or ERR2221408.contigs.RAST.CDS.1541 or ERR2221408.contigs.RAST.CDS.1011 or ERR2221408.contigs.RAST.CDS.1648 or ERR2221408.contigs.RAST.CDS.1540 | -
Copper export via ATPase | ATP [cytosol] + Cu2+ [cytosol] + Water [cytosol] => ADP [cytosol] + Cu2+ [extracellular space] + proton [cytosol] + hydrogenphosphate [cytosol] | several | 3.6.3, 3.6.3.4 | ERR2221408.contigs.RAST.CDS.1648 or ERR2221408.contigs.RAST.CDS.1239 or ERR2221408.contigs.RAST.CDS.1541 or ERR2221408.contigs.RAST.CDS.1011 or ERR2221408.contigs.RAST.CDS.1540 | -
potassium transport via uniport reversible (facilitated diffusion) | potassium [extracellular space] <=> potassium [cytosol] | several | - | - | -
potassium proton antiporter irreversible | proton [extracellular space] + potassium [cytosol] => proton [cytosol] + potassium [extracellular space] | several | - | ERR2221408.contigs.RAST.CDS.390 or ERR2221408.contigs.RAST.CDS.2988 or (ERR2221408.contigs.RAST.CDS.2989 or ERR2221408.contigs.RAST.CDS.389) | -
magnesium transport via ABC system | ATP [cytosol] + Water [cytosol] + magnesium [extracellular space] => ADP [cytosol] + proton [cytosol] + magnesium [cytosol] + hydrogenphosphate [cytosol] | several | 3.6.3.2 | - | -
magnesium transport in/out via permease (no H+) | magnesium [cytosol] <=> magnesium [extracellular space] | several | - | ERR2221408.contigs.RAST.CDS.2222 | -
D-ribose transport out via ABC system | ATP [cytosol] + Water [cytosol] + D-ribose [cytosol] => ADP [cytosol] + proton [cytosol] + hydrogenphosphate [cytosol] + D-ribose [extracellular space] | several | - | unknown gene and (ERR2221408.contigs.RAST.CDS.396 or ERR2221408.contigs.RAST.CDS.3064) and unknown gene and ERR2221408.contigs.RAST.CDS.3065 | -
D-ribose transport via ABC system | ATP [cytosol] + Water [cytosol] + D-ribose [extracellular space] => ADP [cytosol] + proton [cytosol] + hydrogenphosphate [cytosol] + D-ribose [cytosol] | several | 3.6.3.17 | ERR2221408.contigs.RAST.CDS.3065 and unknown genes and (ERR2221408.contigs.RAST.CDS.3064 or ERR2221408.contigs.RAST.CDS.396) | -

Genes: ERR2221408.contigs.RAST.CDS.1168, ERR2221408.contigs.RAST.CDS.2931, ERR2221408.contigs.RAST.CDS.2930, ERR2221408.contigs.RAST.CDS.2932, ERR2221408.contigs.RAST.CDS.1146, ERR2221408.contigs.RAST.CDS.1148, ERR2221408.contigs.RAST.CDS.1147, ERR2221408.contigs.RAST.CDS.1145, ERR2221408.contigs.RAST.CDS.3066, ERR2221408.contigs.RAST.CDS.2975, ERR2221408.contigs.RAST.CDS.1025, ERR2221408.contigs.RAST.CDS.733, ERR2221408.contigs.RAST.CDS.2554, ERR2221408.contigs.RAST.CDS.746, ERR2221408.contigs.RAST.CDS.1011, ERR2221408.contigs.RAST.CDS.1541, ERR2221408.contigs.RAST.CDS.1239, ERR2221408.contigs.RAST.CDS.1648, ERR2221408.contigs.RAST.CDS.1540, ERR2221408.contigs.RAST.CDS.499, ERR2221408.contigs.RAST.CDS.2222, ERR2221408.contigs.RAST.CDS.3671, ERR2221408.contigs.RAST.CDS.396, ERR2221408.contigs.RAST.CDS.3064, ERR2221408.contigs.RAST.CDS.3065, ERR2221408.contigs.RAST.CDS.2087, ERR2221408.contigs.RAST.CDS.1857, ERR2221408.contigs.RAST.CDS.1170, ERR2221408.contigs.RAST.CDS.602, ERR2221408.contigs.RAST.CDS.2961, ERR2221408.contigs.RAST.CDS.3808, ERR2221408.contigs.RAST.CDS.1260, ERR2221408.contigs.RAST.CDS.390, ERR2221408.contigs.RAST.CDS.2988, ERR2221408.contigs.RAST.CDS.2989, ERR2221408.contigs.RAST.CDS.389, ERR2221408.contigs.RAST.CDS.2741, ERR2221408.contigs.RAST.CDS.2742, ERR2221408.contigs.RAST.CDS.2740, ERR2221408.contigs.RAST.CDS.2963, ERR2221408.contigs.RAST.CDS.2965, ERR2221408.contigs.RAST.CDS.2120, ERR2221408.contigs.RAST.CDS.2836, ERR2221408.contigs.RAST.CDS.1831, ERR2221408.contigs.RAST.CDS.559, ERR2221408.contigs.RAST.CDS.560, ERR2221408.contigs.RAST.CDS.561, ERR2221408.contigs.RAST.CDS.573, ERR2221408.contigs.RAST.CDS.723, ERR2221408.contigs.RAST.CDS.2194, ERR2221408.contigs.RAST.CDS.575, ERR2221408.contigs.RAST.CDS.2288, ERR2221408.contigs.RAST.CDS.2484, ERR2221408.contigs.RAST.CDS.1312, ERR2221408.contigs.RAST.CDS.1313, ERR2221408.contigs.RAST.CDS.1315, ERR2221408.contigs.RAST.CDS.1314, ERR2221408.contigs.RAST.CDS.278, ERR2221408.contigs.RAST.CDS.1682, ERR2221408.contigs.RAST.CDS.1933, ERR2221408.contigs.RAST.CDS.2803, ERR2221408.contigs.RAST.CDS.2802, ERR2221408.contigs.RAST.CDS.2801, ERR2221408.contigs.RAST.CDS.2800, ERR2221408.contigs.RAST.CDS.272, ERR2221408.contigs.RAST.CDS.1337, ERR2221408.contigs.RAST.CDS.518, ERR2221408.contigs.RAST.CDS.2000

Subsystem: Transport, extracellular